MapMan bin: Phytohormone action > strigolactone > biosynthesis
Species: Zea mays
Database: MapMan bin assignment (PLAZA 5.0)
Identifier: 11.9.1
Parent bin: Phytohormone action > strigolactone
Child terms with annotated genes: Phytohormone action > strigolactone > biosynthesis > carotenoid isomerase (DWARF27) (2); Phytohormone action > strigolactone > biosynthesis > carotenoid cleavage dioxygenase (CCD7) (1); Phytohormone action > strigolactone > biosynthesis > carotenoid cleavage dioxygenase (CCD8) (1); Phytohormone action > strigolactone > biosynthesis > monooxygenase (MAX1) (3)

Phytohormone action > strigolactone > biosynthesis > carotenoid isomerase (DWARF27) (2):
LOC100277925, LOC103648116

Phytohormone action > strigolactone > biosynthesis > carotenoid cleavage dioxygenase (CCD7) (1):
LOC100502521

Phytohormone action > strigolactone > biosynthesis > carotenoid cleavage dioxygenase (CCD8) (1):
LOC100502522

Phytohormone action > strigolactone > biosynthesis > monooxygenase (MAX1) (3):
LOC100273597, LOC100279319, LOC103649703
